Protein biosynthesis > aminoacyl-tRNA synthetase activities > phenylalanine-tRNA ligase
Ostreococcus lucimarinus, MapMan bin assignment (Mercator4 X4, Ensembl Plants 39)

Identifier: 17.2.15
Parent bin: Protein biosynthesis > aminoacyl-tRNA synthetase activities

Genes assigned to this bin (1):
- PheS (phenylalanine-tRNA synthetase, probable)
